phospholipases

Organism: Ricinus communis
Source: CastorbeanCyc enzyme list, placed on PMN pathways by enzyme name (computationally predicted pathway/genome database)

Identifier: LIPASYN-PWY
Synonyms: phospholipase pathway
Pathway class: Fatty Acid and Lipid Degradation; Metabolic Clusters
Evidence in the reference record: computational

Summary (from the reference record of this pathway):
Phospholipases hydrolyze phospholipids, and are ubiquitous in all organisms. In plants, at least four types of phospholipases have been reported including phospholipase A1 (PLA1), phospholipase A2 (PLA2), phospholipase C (PLC), and phospholipase D (PLD). PLAs are directly implicated in the removal of unusual fatty acids from phospholipids for their integration into triacylglycerol. PLAs are also involved in plant signal transduction, such as responding to auxin stimulation of growth, pathogen and elicitor (reviewed in[PMID 15130548]). PLCs hydrolyze phosphotidylinositol 4,5-bisphosphate (PIP2) to inositol 1,4,5-triphosphate and diacylglycerol, and are thus important in secondary messenger pathways[PMID 11377433]. Broad physiological activities have been postulated for PLDs, including plant responses to abscisic acid, ethylene, wounding, pathogen elicitation, seed germination, water loss, and nodulation[PMID 11706190]. PLA1 and PLA2 specifically hydrolyze the sn-1 and sn-2 acyl ester bond of phospholipids, respectively. In addition to PLA, phospholipase B (PLB) sequentially removes both sn-1 and sn-2 acyl groups of phospholipids.

Reaction steps:
1. a 1-phosphatidyl-1D-myo-inositol 4,5-bisphosphate + H2O => a 1,2-diacyl-sn-glycerol + D-myo-inositol (1,4,5)-trisphosphate + H+ (EC 3.1.4.11; 3.1.4.11-RXN)
   enzyme: 1-phosphatidylinositol-4,5-bisphosphate phosphodiesterase, encoded by 28833.T000007, 28833.T000008, 30111.T000003, 29681.T000059, 29681.T000060, 29681.T000061
2. a phosphatidylcholine + H2O => phosphocholine + a 1,2-diacyl-sn-glycerol + H+ (EC 3.1.4.3; PHOSPHOLIPASE-C-RXN)
   enzyme: phosphatidylcholine phosphohydrolase, encoded by 30142.T000002, 30147.T000759, 30148.T000046, 29681.T000039, 33114.T000001
3. a phosphatidylcholine + H2O => a 1-lysophosphatidylcholine + a fatty acid + H+ (EC 3.1.1.32; PHOSPHOLIPASE-A1-RXN)
   enzyme: phospholipase A1, encoded by 29901.T000003, 27970.T000001, 27970.T000003, 54377.T000001, 28192.T000001, 29929.T000041, 28424.T000001, 30059.T000005, 30060.T000009, 30068.T000066, 29646.T000037, 29646.T000039, 30147.T000387, 30169.T000237, 29726.T000110, 29728.T000051, 30174.T000145, 30174.T000146, 29739.T000131, 29757.T000040, 30206.T000036, 29801.T000070, 32756.T000001, 29842.T000120, 29883.T000051, 27504.T000013, 41201.T000002, 29900.T000056, 29900.T000057, 29900.T000058, 29900.T000059, 29900.T000060
4. a phosphatidylcholine + H2O => a 2-lysophosphatidylcholine + a fatty acid + H+ (EC 3.1.1.4; PHOSPHOLIPASE-A2-RXN)
   enzyme: phosphatidylcholine sn-2 acylhydrolase, encoded by 27970.T000001, 27970.T000003, 29912.T000132, 54377.T000001, 28327.T000014, 30068.T000066, 30076.T000175, 30115.T000002, 30115.T000004, 30115.T000005, 30142.T000005, 29647.T000090, 29676.T000015, 29676.T000016, 30170.T000006, 29728.T000051, 29739.T000131, 31818.T000001, 29840.T000027, 41201.T000002
5. a phosphatidylcholine + H2O => a phosphatidate + choline + H+ (EC 3.1.4.4; PHOSCHOL-RXN)
   enzyme: phosphatidylcholine cholineesterase, encoded by 49501.T000001, 28320.T000068, 28694.T000025, 28725.T000003, 30128.T000330, 29726.T000209, 30170.T000702, 30174.T000339, 30190.T000338, 29784.T000015, 29841.T000111, 29848.T000093, 29848.T000187, 35423.T000001

Genes (70): 28833.T000007, 28833.T000008, 30111.T000003, 29681.T000059, 29681.T000060, 29681.T000061, 30142.T000002, 30147.T000759, 30148.T000046, 29681.T000039, 33114.T000001, 29901.T000003, 27970.T000001, 27970.T000003, 54377.T000001, 28192.T000001, 29929.T000041, 28424.T000001, 30059.T000005, 30060.T000009, 30068.T000066, 29646.T000037, 29646.T000039, 30147.T000387, 30169.T000237, 29726.T000110, 29728.T000051, 30174.T000145, 30174.T000146, 29739.T000131, 29757.T000040, 30206.T000036, 29801.T000070, 32756.T000001, 29842.T000120, 29883.T000051, 27504.T000013, 41201.T000002, 29900.T000056, 29900.T000057, 29900.T000058, 29900.T000059, 29900.T000060, 29912.T000132, 28327.T000014, 30076.T000175, 30115.T000002, 30115.T000004, 30115.T000005, 30142.T000005, 29647.T000090, 29676.T000015, 29676.T000016, 30170.T000006, 31818.T000001, 29840.T000027, 49501.T000001, 28320.T000068, 28694.T000025, 28725.T000003, 30128.T000330, 29726.T000209, 30170.T000702, 30174.T000339, 30190.T000338, 29784.T000015, 29841.T000111, 29848.T000093, 29848.T000187, 35423.T000001
